Organism: Eragrostis curvula
Source: MapMan bin assignment (PLAZA 5.0)

Genes assigned to this bin (1):
- EJB05_47691

MapMan bin: Protein translocation > peroxisome > importomer translocation system > receptor export system > Pex1-Pex6 subcomplex > component Pex1
Identifier: 23.4.1.5.1.1
Parent bin: Protein translocation > peroxisome > importomer translocation system > receptor export system > Pex1-Pex6 subcomplex
